Riboflavin biosynthesis in Tenacibaculum adriaticum

Class: Cofactor biosynthesis. Proteins placed by automatic annotation (unreviewed entries).

Sub-pathway: 2-hydroxy-3-oxobutyl phosphate from D-ribulose 5-phosphate
Step 1 of 1: 3,4-dihydroxy-2-butanone-4-phosphate synthase (EC 4.1.99.12). Genes: ribB (C7447_10670, A0A5S5DLQ2)
  D-ribulose 5-phosphate = (2S)-2-hydroxy-3-oxobutyl phosphate + formate + H(+) [RHEA:18457]

Sub-pathway: 5-amino-6-(D-ribitylamino)uracil from GTP
Step 2 of 4: diaminohydroxyphosphoribosylaminopyrimidine deaminase (EC 3.5.4.26); 5-amino-6-(5-phosphoribosylamino)uracil reductase (EC 1.1.1.193). Genes: C7447_102377 (A0A5S5DWR2)
  2,5-diamino-6-hydroxy-4-(5-phosphoribosylamino)-pyrimidine + H2O + H(+) = 5-amino-6-(5-phospho-D-ribosylamino)uracil + NH4(+) [RHEA:21868]
  5-amino-6-(5-phospho-D-ribitylamino)uracil + NADP(+) = 5-amino-6-(5-phospho-D-ribosylamino)uracil + NADPH + H(+) [RHEA:17845]

Sub-pathway: riboflavin from 2-hydroxy-3-oxobutyl phosphate and 5-amino-6-(D-ribitylamino)uracil
Step 1 of 2: 6,7-dimethyl-8-ribityllumazine synthase (EC 2.5.1.78). Genes: ribH (C7447_103452, A0A5S5DQW5)
  (2S)-2-hydroxy-3-oxobutyl phosphate + 5-amino-6-(D-ribitylamino)uracil = 6,7-dimethyl-8-(1-D-ribityl)lumazine + phosphate + 2 H2O + H(+) [RHEA:26152]
